# Thhalv10018661m.g targets (part 2 of 2)

Organism: Eutrema salsugineum
Source: PlantRegMap
Method: promoter motif matches that lie in conserved elements or pass the FunTFBS conservation filter

Targets with a motif in a conserved element, continued:
Thhalv10016172m.g, Thhalv10017342m.g, Thhalv10015234m.g, Thhalv10020778m.g, Thhalv10013299m.g, Thhalv10025549m.g, Thhalv10019824m.g, Thhalv10009402m.g, Thhalv10001465m.g, Thhalv10016055m.g, Thhalv10024618m.g, Thhalv10028986m.g, Thhalv10014677m.g, Thhalv10024154m.g, Thhalv10011363m.g, Thhalv10002634m.g, Thhalv10025537m.g, Thhalv10025371m.g, Thhalv10007707m.g, Thhalv10012871m.g, Thhalv10016545m.g, Thhalv10016844m.g, Thhalv10015297m.g, Thhalv10014259m.g, Thhalv10004102m.g,
Thhalv10018719m.g, Thhalv10022323m.g, Thhalv10020559m.g, Thhalv10020724m.g, Thhalv10020153m.g, Thhalv10016896m.g, Thhalv10028843m.g, Thhalv10021275m.g, Thhalv10013049m.g, Thhalv10007298m.g, Thhalv10004869m.g, Thhalv10006055m.g, Thhalv10020775m.g, Thhalv10005223m.g, Thhalv10016003m.g, Thhalv10018180m.g, Thhalv10026108m.g, Thhalv10006665m.g, Thhalv10014137m.g, Thhalv10001288m.g, Thhalv10020763m.g, Thhalv10010226m.g, Thhalv10014244m.g, Thhalv10020575m.g, Thhalv10002135m.g,
Thhalv10002346m.g, Thhalv10008916m.g, Thhalv10021920m.g, Thhalv10020987m.g, Thhalv10012687m.g, Thhalv10005780m.g, Thhalv10008341m.g, Thhalv10011446m.g, Thhalv10022126m.g, Thhalv10011737m.g, Thhalv10014432m.g, Thhalv10000030m.g, Thhalv10003549m.g, Thhalv10024653m.g, Thhalv10029000m.g, Thhalv10025213m.g, Thhalv10005804m.g, Thhalv10008318m.g, Thhalv10022119m.g, Thhalv10024567m.g, Thhalv10003603m.g, Thhalv10025845m.g, Thhalv10000570m.g, Thhalv10001760m.g, Thhalv10012830m.g,
Thhalv10013321m.g, Thhalv10026063m.g, Thhalv10027993m.g, Thhalv10021062m.g, Thhalv10021109m.g, Thhalv10026559m.g, Thhalv10023632m.g, Thhalv10006512m.g, Thhalv10004487m.g, Thhalv10001372m.g, Thhalv10026503m.g, Thhalv10013361m.g, Thhalv10024310m.g, Thhalv10005184m.g, Thhalv10018661m.g, Thhalv10024845m.g, Thhalv10002739m.g, Thhalv10007684m.g, Thhalv10017418m.g, Thhalv10000578m.g, Thhalv10019624m.g, Thhalv10025820m.g, Thhalv10018115m.g, Thhalv10029523m.g, Thhalv10001019m.g,
Thhalv10012473m.g, Thhalv10007844m.g, Thhalv10019051m.g, Thhalv10002018m.g, Thhalv10020389m.g, Thhalv10028549m.g, Thhalv10020829m.g, Thhalv10010874m.g, Thhalv10004427m.g, Thhalv10013064m.g, Thhalv10029130m.g, Thhalv10021682m.g, Thhalv10020126m.g, Thhalv10004796m.g, Thhalv10027215m.g, Thhalv10026280m.g, Thhalv10011591m.g, Thhalv10026587m.g, Thhalv10010472m.g, Thhalv10013953m.g, Thhalv10014407m.g, Thhalv10024148m.g, Thhalv10018510m.g, Thhalv10007091m.g, Thhalv10016193m.g,
Thhalv10018950m.g, Thhalv10017123m.g, Thhalv10028375m.g, Thhalv10004953m.g, Thhalv10004767m.g, Thhalv10000110m.g, Thhalv10002053m.g, Thhalv10021231m.g, Thhalv10012898m.g, Thhalv10022110m.g, Thhalv10004304m.g, Thhalv10003673m.g, Thhalv10019965m.g, Thhalv10002582m.g, Thhalv10004246m.g, Thhalv10012625m.g, Thhalv10011485m.g, Thhalv10016357m.g, Thhalv10023389m.g, Thhalv10011847m.g, Thhalv10021285m.g, Thhalv10021403m.g, Thhalv10020014m.g, Thhalv10018520m.g, Thhalv10008819m.g,
Thhalv10024377m.g, Thhalv10002337m.g, Thhalv10006323m.g, Thhalv10004820m.g, Thhalv10025510m.g, Thhalv10009319m.g, Thhalv10016096m.g, Thhalv10000839m.g, Thhalv10021612m.g, Thhalv10008400m.g, Thhalv10015725m.g, Thhalv10022499m.g, Thhalv10006929m.g, Thhalv10021428m.g, Thhalv10011666m.g, Thhalv10018284m.g, Thhalv10027804m.g, Thhalv10008566m.g, Thhalv10004112m.g, Thhalv10018763m.g, Thhalv10025518m.g, Thhalv10027338m.g, Thhalv10001522m.g, Thhalv10023158m.g, Thhalv10013837m.g,
Thhalv10005890m.g, Thhalv10022575m.g, Thhalv10026162m.g, Thhalv10003741m.g, Thhalv10014141m.g, Thhalv10007804m.g, Thhalv10023904m.g, Thhalv10004743m.g, Thhalv10006183m.g, Thhalv10026143m.g, Thhalv10014952m.g, Thhalv10019901m.g, Thhalv10017074m.g, Thhalv10016784m.g, Thhalv10023398m.g, Thhalv10002009m.g, Thhalv10017119m.g, Thhalv10004987m.g, Thhalv10000042m.g, Thhalv10012353m.g, Thhalv10011054m.g, Thhalv10016729m.g, Thhalv10018416m.g, Thhalv10005259m.g, Thhalv10021326m.g,
Thhalv10020020m.g, Thhalv10027257m.g, Thhalv10001231m.g, Thhalv10008707m.g, Thhalv10019740m.g, Thhalv10026004m.g, Thhalv10008880m.g, Thhalv10005969m.g, Thhalv10004043m.g, Thhalv10013185m.g, Thhalv10004257m.g, Thhalv10024371m.g, Thhalv10007482m.g, Thhalv10007659m.g, Thhalv10010237m.g, Thhalv10009321m.g, Thhalv10019816m.g, Thhalv10021291m.g, Thhalv10021375m.g, Thhalv10009167m.g, Thhalv10019242m.g, Thhalv10009092m.g, Thhalv10025594m.g, Thhalv10024382m.g, Thhalv10020732m.g,
Thhalv10025822m.g, Thhalv10004514m.g, Thhalv10012987m.g, Thhalv10020722m.g, Thhalv10014671m.g, Thhalv10021460m.g, Thhalv10020031m.g, Thhalv10015079m.g, Thhalv10020520m.g, Thhalv10022793m.g, Thhalv10008595m.g, Thhalv10007802m.g, Thhalv10013067m.g, Thhalv10006659m.g, Thhalv10018309m.g, Thhalv10013242m.g, Thhalv10009985m.g, Thhalv10021159m.g, Thhalv10010029m.g, Thhalv10012074m.g, Thhalv10024336m.g, Thhalv10026885m.g, Thhalv10010809m.g, Thhalv10025657m.g, Thhalv10026821m.g,
Thhalv10009914m.g, Thhalv10018270m.g, Thhalv10020029m.g, Thhalv10023130m.g, Thhalv10008693m.g, Thhalv10012317m.g, Thhalv10024968m.g, Thhalv10002688m.g, Thhalv10013266m.g, Thhalv10028452m.g, Thhalv10001731m.g, Thhalv10010298m.g, Thhalv10004680m.g, Thhalv10001645m.g, Thhalv10025555m.g, Thhalv10013484m.g, Thhalv10022901m.g, Thhalv10004526m.g, Thhalv10009853m.g, Thhalv10026158m.g, Thhalv10014256m.g, Thhalv10007935m.g, Thhalv10016691m.g, Thhalv10020468m.g, Thhalv10029527m.g,
Thhalv10019421m.g, Thhalv10002607m.g, Thhalv10010153m.g, Thhalv10020408m.g, Thhalv10001269m.g, Thhalv10016734m.g, Thhalv10008448m.g, Thhalv10017782m.g, Thhalv10016066m.g, Thhalv10006734m.g, Thhalv10005782m.g, Thhalv10015437m.g, Thhalv10010779m.g, Thhalv10026250m.g, Thhalv10020286m.g, Thhalv10013445m.g, Thhalv10018427m.g, Thhalv10003640m.g, Thhalv10027784m.g, Thhalv10007940m.g, Thhalv10013690m.g, Thhalv10011359m.g, Thhalv10010783m.g, Thhalv10029081m.g, Thhalv10008443m.g,
Thhalv10004550m.g, Thhalv10027761m.g, Thhalv10024745m.g, Thhalv10020903m.g, Thhalv10005993m.g, Thhalv10004873m.g, Thhalv10018959m.g, Thhalv10020109m.g, Thhalv10016099m.g, Thhalv10021931m.g, Thhalv10017615m.g, Thhalv10020319m.g, Thhalv10012911m.g, Thhalv10021795m.g, Thhalv10001430m.g, Thhalv10020315m.g, Thhalv10016125m.g, Thhalv10013726m.g, Thhalv10012355m.g, Thhalv10020985m.g, Thhalv10014419m.g, Thhalv10025043m.g, Thhalv10018143m.g, Thhalv10016888m.g, Thhalv10018266m.g,
Thhalv10021376m.g, Thhalv10024175m.g, Thhalv10024267m.g, Thhalv10010032m.g, Thhalv10028551m.g, Thhalv10016467m.g, Thhalv10019768m.g, Thhalv10009663m.g, Thhalv10001797m.g, Thhalv10014494m.g, Thhalv10009308m.g, Thhalv10026090m.g, Thhalv10021021m.g, Thhalv10018004m.g, Thhalv10022166m.g, Thhalv10006506m.g, Thhalv10014811m.g, Thhalv10006115m.g, Thhalv10020708m.g, Thhalv10005948m.g, Thhalv10005641m.g, Thhalv10013154m.g, Thhalv10009114m.g, Thhalv10019731m.g, Thhalv10022193m.g,
Thhalv10013378m.g, Thhalv10025529m.g, Thhalv10007754m.g, Thhalv10001623m.g, Thhalv10016938m.g, Thhalv10024580m.g, Thhalv10011071m.g, Thhalv10019097m.g, Thhalv10015851m.g, Thhalv10010689m.g, Thhalv10022040m.g, Thhalv10027489m.g, Thhalv10026749m.g, Thhalv10028562m.g, Thhalv10016442m.g, Thhalv10004979m.g, Thhalv10004137m.g, Thhalv10011650m.g, Thhalv10005011m.g, Thhalv10027182m.g, Thhalv10019342m.g, Thhalv10007751m.g, Thhalv10010305m.g, Thhalv10020873m.g, Thhalv10012598m.g,
Thhalv10020057m.g, Thhalv10014286m.g, Thhalv10028644m.g, Thhalv10011314m.g, Thhalv10013770m.g, Thhalv10010986m.g, Thhalv10001399m.g, Thhalv10019452m.g, Thhalv10004358m.g, Thhalv10017068m.g, Thhalv10003456m.g, Thhalv10005837m.g, Thhalv10023496m.g, Thhalv10001894m.g, Thhalv10025480m.g, Thhalv10008178m.g, Thhalv10012010m.g, Thhalv10018279m.g, Thhalv10019654m.g, Thhalv10005453m.g, Thhalv10025367m.g, Thhalv10013015m.g, Thhalv10022463m.g, Thhalv10021213m.g, Thhalv10025819m.g,
Thhalv10018446m.g, Thhalv10014193m.g, Thhalv10011110m.g, Thhalv10008295m.g, Thhalv10017998m.g, Thhalv10013571m.g, Thhalv10005406m.g, Thhalv10018797m.g, Thhalv10025906m.g, Thhalv10007383m.g, Thhalv10022051m.g, Thhalv10009964m.g, Thhalv10013632m.g, Thhalv10024622m.g, Thhalv10013825m.g, Thhalv10008726m.g, Thhalv10026164m.g, Thhalv10010422m.g, Thhalv10004637m.g, Thhalv10016769m.g, Thhalv10026660m.g, Thhalv10026891m.g, Thhalv10027262m.g, Thhalv10015105m.g, Thhalv10018989m.g,
Thhalv10011340m.g, Thhalv10009825m.g, Thhalv10016909m.g, Thhalv10000101m.g, Thhalv10027467m.g, Thhalv10024903m.g, Thhalv10006747m.g, Thhalv10022015m.g, Thhalv10006146m.g, Thhalv10029450m.g, Thhalv10028926m.g, Thhalv10006637m.g, Thhalv10024906m.g, Thhalv10020357m.g, Thhalv10022222m.g, Thhalv10016331m.g, Thhalv10004178m.g, Thhalv10007972m.g, Thhalv10012818m.g, Thhalv10011497m.g, Thhalv10014420m.g, Thhalv10022256m.g, Thhalv10020278m.g, Thhalv10014956m.g, Thhalv10006285m.g,
Thhalv10000404m.g, Thhalv10008789m.g, Thhalv10000926m.g, Thhalv10013397m.g, Thhalv10017279m.g, Thhalv10011512m.g, Thhalv10008298m.g, Thhalv10001076m.g, Thhalv10001549m.g, Thhalv10011503m.g, Thhalv10021218m.g, Thhalv10017524m.g, Thhalv10001339m.g, Thhalv10006121m.g, Thhalv10012374m.g, Thhalv10002029m.g, Thhalv10006721m.g, Thhalv10010252m.g, Thhalv10002513m.g, Thhalv10019333m.g, Thhalv10012549m.g, Thhalv10013216m.g, Thhalv10023979m.g, Thhalv10007241m.g, Thhalv10029288m.g,
Thhalv10026184m.g, Thhalv10028960m.g, Thhalv10012609m.g, Thhalv10008970m.g, Thhalv10014231m.g, Thhalv10011541m.g, Thhalv10010505m.g, Thhalv10014140m.g, Thhalv10024559m.g, Thhalv10028374m.g, Thhalv10026668m.g, Thhalv10000905m.g, Thhalv10012895m.g, Thhalv10011193m.g, Thhalv10028815m.g, Thhalv10009152m.g, Thhalv10007402m.g, Thhalv10003781m.g, Thhalv10000767m.g, Thhalv10029166m.g, Thhalv10006683m.g, Thhalv10008130m.g, Thhalv10016300m.g, Thhalv10004077m.g, Thhalv10013724m.g,
Thhalv10013114m.g, Thhalv10010448m.g, Thhalv10001424m.g, Thhalv10024609m.g, Thhalv10017997m.g, Thhalv10022995m.g, Thhalv10017431m.g, Thhalv10002490m.g, Thhalv10007060m.g, Thhalv10002373m.g, Thhalv10021707m.g, Thhalv10022019m.g, Thhalv10008559m.g, Thhalv10020312m.g, Thhalv10024949m.g, Thhalv10024106m.g, Thhalv10015356m.g, Thhalv10011608m.g, Thhalv10017193m.g, Thhalv10024950m.g, Thhalv10025148m.g, Thhalv10025871m.g, Thhalv10027540m.g, Thhalv10011271m.g, Thhalv10011385m.g,
Thhalv10029297m.g, Thhalv10008735m.g, Thhalv10016679m.g, Thhalv10005043m.g, Thhalv10026272m.g, Thhalv10004295m.g, Thhalv10026039m.g, Thhalv10026791m.g, Thhalv10013057m.g, Thhalv10005039m.g, Thhalv10010651m.g, Thhalv10026181m.g, Thhalv10011263m.g, Thhalv10025330m.g, Thhalv10013220m.g, Thhalv10008731m.g, Thhalv10021810m.g, Thhalv10009168m.g, Thhalv10010132m.g, Thhalv10026833m.g, Thhalv10005909m.g, Thhalv10006128m.g, Thhalv10009090m.g, Thhalv10014151m.g, Thhalv10012841m.g,
Thhalv10006114m.g, Thhalv10011619m.g, Thhalv10003193m.g, Thhalv10024581m.g, Thhalv10021727m.g, Thhalv10019680m.g, Thhalv10008092m.g, Thhalv10015037m.g, Thhalv10025286m.g, Thhalv10023393m.g, Thhalv10016740m.g, Thhalv10001629m.g, Thhalv10007819m.g, Thhalv10001291m.g, Thhalv10020541m.g, Thhalv10010085m.g, Thhalv10002002m.g, Thhalv10007261m.g, Thhalv10026347m.g, Thhalv10016405m.g, Thhalv10013517m.g, Thhalv10020209m.g, Thhalv10014059m.g, Thhalv10020530m.g, Thhalv10028557m.g,
Thhalv10019050m.g, Thhalv10014189m.g, Thhalv10012208m.g, Thhalv10006361m.g, Thhalv10018484m.g, Thhalv10024542m.g, Thhalv10028841m.g, Thhalv10004329m.g, Thhalv10018901m.g, Thhalv10022391m.g, Thhalv10025186m.g, Thhalv10024246m.g, Thhalv10006418m.g, Thhalv10013531m.g, Thhalv10025202m.g, Thhalv10013050m.g, Thhalv10003542m.g, Thhalv10003137m.g, Thhalv10005766m.g, Thhalv10027587m.g, Thhalv10027619m.g, Thhalv10016810m.g, Thhalv10003775m.g, Thhalv10011516m.g, Thhalv10008132m.g,
Thhalv10013319m.g, Thhalv10029308m.g, Thhalv10023681m.g, Thhalv10003133m.g, Thhalv10018377m.g, Thhalv10024182m.g, Thhalv10017174m.g, Thhalv10021182m.g, Thhalv10016932m.g, Thhalv10019451m.g, Thhalv10009917m.g, Thhalv10014798m.g, Thhalv10004794m.g, Thhalv10012025m.g, Thhalv10016154m.g, Thhalv10026698m.g, Thhalv10026687m.g, Thhalv10005800m.g, Thhalv10001441m.g, Thhalv10014258m.g, Thhalv10007557m.g, Thhalv10006150m.g, Thhalv10010599m.g, Thhalv10007246m.g, Thhalv10009847m.g,
Thhalv10004001m.g, Thhalv10016084m.g, Thhalv10001326m.g, Thhalv10024965m.g, Thhalv10028967m.g, Thhalv10014596m.g, Thhalv10017093m.g, Thhalv10016890m.g, Thhalv10006257m.g, Thhalv10004613m.g, Thhalv10022118m.g, Thhalv10026595m.g, Thhalv10006060m.g, Thhalv10013225m.g, Thhalv10016339m.g, Thhalv10028364m.g, Thhalv10001838m.g, Thhalv10007901m.g, Thhalv10025886m.g, Thhalv10022727m.g, Thhalv10026008m.g, Thhalv10013418m.g, Thhalv10022711m.g, Thhalv10023233m.g, Thhalv10006574m.g,
Thhalv10027460m.g, Thhalv10008366m.g, Thhalv10012756m.g, Thhalv10025875m.g, Thhalv10021683m.g, Thhalv10019652m.g, Thhalv10021694m.g, Thhalv10010284m.g, Thhalv10020801m.g, Thhalv10010393m.g, Thhalv10007722m.g, Thhalv10004784m.g, Thhalv10004552m.g, Thhalv10008699m.g, Thhalv10004270m.g, Thhalv10009395m.g, Thhalv10015465m.g, Thhalv10022521m.g, Thhalv10000309m.g, Thhalv10013675m.g, Thhalv10003275m.g, Thhalv10007009m.g, Thhalv10011063m.g, Thhalv10020940m.g, Thhalv10007011m.g,
Thhalv10014659m.g, Thhalv10012672m.g, Thhalv10003524m.g, Thhalv10025333m.g, Thhalv10022960m.g, Thhalv10018581m.g, Thhalv10021497m.g, Thhalv10022526m.g, Thhalv10013944m.g, Thhalv10000810m.g, Thhalv10016183m.g, Thhalv10025950m.g, Thhalv10025686m.g, Thhalv10028639m.g, Thhalv10012892m.g, Thhalv10010328m.g, Thhalv10010144m.g, Thhalv10009661m.g, Thhalv10008837m.g, Thhalv10028864m.g, Thhalv10019619m.g, Thhalv10008487m.g, Thhalv10007862m.g, Thhalv10021318m.g, Thhalv10009559m.g,
Thhalv10027360m.g, Thhalv10004401m.g, Thhalv10016652m.g, Thhalv10010075m.g, Thhalv10002580m.g, Thhalv10017467m.g, Thhalv10007930m.g, Thhalv10022564m.g, Thhalv10013783m.g, Thhalv10019388m.g, Thhalv10017727m.g, Thhalv10025282m.g, Thhalv10018027m.g, Thhalv10014228m.g, Thhalv10015354m.g, Thhalv10001180m.g, Thhalv10007896m.g, Thhalv10023489m.g, Thhalv10013145m.g, Thhalv10027161m.g, Thhalv10000167m.g, Thhalv10016431m.g, Thhalv10012925m.g, Thhalv10028273m.g, Thhalv10015943m.g,
Thhalv10017131m.g, Thhalv10028868m.g, Thhalv10019052m.g, Thhalv10024652m.g, Thhalv10015811m.g, Thhalv10005735m.g, Thhalv10005366m.g, Thhalv10010863m.g, Thhalv10013799m.g, Thhalv10016159m.g, Thhalv10011502m.g, Thhalv10015905m.g, Thhalv10027901m.g, Thhalv10023518m.g, Thhalv10027663m.g, Thhalv10007027m.g, Thhalv10025734m.g, Thhalv10010751m.g, Thhalv10014483m.g, Thhalv10021966m.g, Thhalv10014173m.g, Thhalv10026549m.g, Thhalv10025967m.g, Thhalv10015849m.g, Thhalv10006832m.g,
Thhalv10019667m.g, Thhalv10009418m.g, Thhalv10018360m.g, Thhalv10020123m.g, Thhalv10017902m.g, Thhalv10010740m.g, Thhalv10022774m.g, Thhalv10015611m.g, Thhalv10025960m.g, Thhalv10007587m.g, Thhalv10011580m.g, Thhalv10026905m.g, Thhalv10014079m.g, Thhalv10020936m.g, Thhalv10011819m.g, Thhalv10009495m.g, Thhalv10012521m.g, Thhalv10000094m.g, Thhalv10029040m.g, Thhalv10000137m.g, Thhalv10016495m.g, Thhalv10022159m.g, Thhalv10028187m.g, Thhalv10025332m.g, Thhalv10016746m.g,
Thhalv10020660m.g, Thhalv10007716m.g, Thhalv10029174m.g, Thhalv10023366m.g, Thhalv10022300m.g, Thhalv10004757m.g, Thhalv10024218m.g, Thhalv10002168m.g, Thhalv10009838m.g, Thhalv10012386m.g, Thhalv10026383m.g, Thhalv10023407m.g, Thhalv10017887m.g, Thhalv10013234m.g, Thhalv10026727m.g, Thhalv10027958m.g, Thhalv10018324m.g, Thhalv10016923m.g, Thhalv10010170m.g, Thhalv10026563m.g, Thhalv10026947m.g, Thhalv10024959m.g, Thhalv10007999m.g, Thhalv10026573m.g, Thhalv10016594m.g,
Thhalv10004393m.g, Thhalv10017083m.g, Thhalv10026034m.g, Thhalv10007376m.g, Thhalv10000391m.g, Thhalv10012590m.g, Thhalv10020200m.g, Thhalv10008924m.g, Thhalv10014334m.g, Thhalv10027303m.g, Thhalv10005480m.g, Thhalv10013763m.g, Thhalv10012905m.g, Thhalv10024980m.g, Thhalv10009116m.g, Thhalv10002527m.g, Thhalv10022749m.g, Thhalv10022626m.g, Thhalv10010192m.g, Thhalv10014090m.g, Thhalv10012064m.g, Thhalv10023352m.g, Thhalv10005311m.g, Thhalv10009830m.g, Thhalv10021699m.g,
Thhalv10019583m.g, Thhalv10021595m.g, Thhalv10028925m.g, Thhalv10001333m.g, Thhalv10019434m.g, Thhalv10026055m.g, Thhalv10001543m.g, Thhalv10000963m.g, Thhalv10027503m.g, Thhalv10014548m.g, Thhalv10024398m.g, Thhalv10014064m.g, Thhalv10018644m.g, Thhalv10011297m.g, Thhalv10004317m.g, Thhalv10025081m.g, Thhalv10008055m.g, Thhalv10028319m.g, Thhalv10012516m.g, Thhalv10015523m.g, Thhalv10017635m.g, Thhalv10027578m.g, Thhalv10000890m.g, Thhalv10010907m.g, Thhalv10017245m.g,
Thhalv10003696m.g, Thhalv10004008m.g, Thhalv10009087m.g, Thhalv10022365m.g, Thhalv10016248m.g, Thhalv10026533m.g, Thhalv10005069m.g, Thhalv10015606m.g, Thhalv10015186m.g, Thhalv10012750m.g, Thhalv10005964m.g, Thhalv10025826m.g, Thhalv10024768m.g, Thhalv10021725m.g, Thhalv10000221m.g, Thhalv10008491m.g, Thhalv10008437m.g, Thhalv10007285m.g, Thhalv10021980m.g, Thhalv10011710m.g, Thhalv10023724m.g, Thhalv10010493m.g, Thhalv10006853m.g, Thhalv10021519m.g, Thhalv10005373m.g,
Thhalv10027268m.g, Thhalv10026920m.g, Thhalv10006367m.g, Thhalv10004131m.g, Thhalv10016112m.g, Thhalv10020273m.g, Thhalv10015795m.g, Thhalv10019659m.g, Thhalv10009538m.g, Thhalv10017507m.g, Thhalv10014081m.g, Thhalv10024583m.g, Thhalv10020503m.g, Thhalv10004096m.g, Thhalv10021367m.g, Thhalv10023192m.g, Thhalv10007088m.g, Thhalv10007264m.g, Thhalv10014050m.g, Thhalv10009642m.g, Thhalv10028425m.g, Thhalv10017143m.g, Thhalv10005817m.g, Thhalv10018396m.g, Thhalv10019277m.g,
Thhalv10018905m.g, Thhalv10000727m.g, Thhalv10011305m.g, Thhalv10014294m.g, Thhalv10018125m.g, Thhalv10010241m.g, Thhalv10014941m.g, Thhalv10008114m.g, Thhalv10019700m.g, Thhalv10020529m.g, Thhalv10027322m.g, Thhalv10000153m.g, Thhalv10003967m.g, Thhalv10017922m.g, Thhalv10002587m.g, Thhalv10006585m.g, Thhalv10020825m.g, Thhalv10005002m.g, Thhalv10022084m.g, Thhalv10006410m.g, Thhalv10027231m.g, Thhalv10008499m.g, Thhalv10003576m.g, Thhalv10018574m.g, Thhalv10017791m.g,
Thhalv10010820m.g, Thhalv10026434m.g, Thhalv10008537m.g, Thhalv10020359m.g, Thhalv10006502m.g, Thhalv10016332m.g, Thhalv10024278m.g, Thhalv10015937m.g, Thhalv10020103m.g, Thhalv10022002m.g, Thhalv10005502m.g, Thhalv10007428m.g, Thhalv10004534m.g, Thhalv10010736m.g, Thhalv10018257m.g, Thhalv10013987m.g, Thhalv10006511m.g, Thhalv10005734m.g, Thhalv10013478m.g, Thhalv10008111m.g, Thhalv10005568m.g, Thhalv10001878m.g, Thhalv10025179m.g, Thhalv10027898m.g, Thhalv10024075m.g,
Thhalv10021848m.g, Thhalv10016478m.g, Thhalv10003119m.g, Thhalv10000918m.g, Thhalv10017598m.g, Thhalv10001252m.g, Thhalv10016302m.g, Thhalv10002285m.g, Thhalv10000784m.g, Thhalv10023231m.g, Thhalv10013490m.g, Thhalv10006362m.g, Thhalv10022379m.g, Thhalv10016150m.g, Thhalv10022000m.g, Thhalv10018374m.g, Thhalv10022807m.g, Thhalv10017124m.g, Thhalv10003821m.g, Thhalv10001825m.g, Thhalv10005648m.g, Thhalv10011372m.g, Thhalv10013399m.g, Thhalv10023466m.g, Thhalv10000146m.g,
Thhalv10014559m.g, Thhalv10018682m.g, Thhalv10014006m.g, Thhalv10005794m.g, Thhalv10020789m.g, Thhalv10026371m.g, Thhalv10012322m.g, Thhalv10027144m.g, Thhalv10007579m.g, Thhalv10000731m.g, Thhalv10025632m.g, Thhalv10007393m.g, Thhalv10006346m.g, Thhalv10006717m.g, Thhalv10024115m.g, Thhalv10023651m.g, Thhalv10013676m.g, Thhalv10013890m.g, Thhalv10013668m.g, Thhalv10015696m.g, Thhalv10016658m.g, Thhalv10017454m.g, Thhalv10004871m.g, Thhalv10004128m.g, Thhalv10011694m.g,
Thhalv10020224m.g, Thhalv10006579m.g, Thhalv10020982m.g, Thhalv10001638m.g, Thhalv10006867m.g, Thhalv10003684m.g, Thhalv10026268m.g, Thhalv10023520m.g, Thhalv10001610m.g, Thhalv10027750m.g, Thhalv10007918m.g, Thhalv10014523m.g, Thhalv10009807m.g, Thhalv10001230m.g, Thhalv10026746m.g, Thhalv10018318m.g, Thhalv10007724m.g, Thhalv10004532m.g, Thhalv10005175m.g, Thhalv10005633m.g, Thhalv10016802m.g, Thhalv10018002m.g, Thhalv10029243m.g, Thhalv10008327m.g, Thhalv10003935m.g,
Thhalv10024295m.g, Thhalv10014439m.g, Thhalv10002514m.g, Thhalv10016494m.g, Thhalv10014992m.g, Thhalv10017925m.g, Thhalv10025486m.g, Thhalv10018589m.g, Thhalv10025487m.g, Thhalv10002543m.g, Thhalv10007112m.g, Thhalv10005365m.g, Thhalv10003689m.g, Thhalv10007879m.g, Thhalv10012465m.g, Thhalv10024059m.g, Thhalv10028484m.g, Thhalv10010952m.g, Thhalv10021327m.g, Thhalv10020362m.g, Thhalv10000442m.g, Thhalv10028153m.g, Thhalv10029175m.g, Thhalv10018494m.g, Thhalv10012806m.g,
Thhalv10010679m.g, Thhalv10023594m.g, Thhalv10017052m.g, Thhalv10018937m.g, Thhalv10006654m.g, Thhalv10002439m.g, Thhalv10018443m.g, Thhalv10008510m.g, Thhalv10009368m.g, Thhalv10010540m.g, Thhalv10007278m.g, Thhalv10008428m.g, Thhalv10025456m.g, Thhalv10000305m.g, Thhalv10025672m.g, Thhalv10001846m.g, Thhalv10026642m.g, Thhalv10009682m.g, Thhalv10001619m.g, Thhalv10009933m.g, Thhalv10001243m.g, Thhalv10015040m.g, Thhalv10018139m.g, Thhalv10003660m.g, Thhalv10007013m.g,
Thhalv10025567m.g, Thhalv10004629m.g, Thhalv10002991m.g, Thhalv10007833m.g, Thhalv10027943m.g, Thhalv10027682m.g, Thhalv10006969m.g, Thhalv10016907m.g, Thhalv10012240m.g, Thhalv10021839m.g, Thhalv10017871m.g, Thhalv10024272m.g, Thhalv10024721m.g, Thhalv10028442m.g, Thhalv10013575m.g, Thhalv10010710m.g, Thhalv10024590m.g, Thhalv10016523m.g, Thhalv10023104m.g, Thhalv10009110m.g, Thhalv10009185m.g, Thhalv10014736m.g, Thhalv10004995m.g, Thhalv10023504m.g, Thhalv10014084m.g,
Thhalv10012831m.g, Thhalv10023576m.g, Thhalv10024238m.g, Thhalv10005783m.g, Thhalv10026416m.g, Thhalv10001912m.g, Thhalv10000504m.g, Thhalv10017947m.g, Thhalv10014592m.g, Thhalv10014421m.g, Thhalv10003030m.g, Thhalv10013967m.g, Thhalv10013805m.g, Thhalv10016192m.g, Thhalv10004836m.g, Thhalv10004167m.g, Thhalv10016704m.g, Thhalv10001876m.g, Thhalv10018895m.g, Thhalv10005896m.g, Thhalv10015661m.g, Thhalv10013082m.g, Thhalv10005416m.g, Thhalv10006473m.g, Thhalv10001158m.g,
Thhalv10003706m.g, Thhalv10001310m.g, Thhalv10008552m.g, Thhalv10021180m.g, Thhalv10014150m.g, Thhalv10011370m.g, Thhalv10028368m.g, Thhalv10018933m.g, Thhalv10016140m.g, Thhalv10006173m.g, Thhalv10006645m.g, Thhalv10000783m.g, Thhalv10019254m.g, Thhalv10019903m.g, Thhalv10009881m.g, Thhalv10012423m.g, Thhalv10026632m.g, Thhalv10018981m.g, Thhalv10015680m.g, Thhalv10010716m.g, Thhalv10025593m.g, Thhalv10007953m.g, Thhalv10024133m.g, Thhalv10021354m.g, Thhalv10021913m.g,
Thhalv10011366m.g, Thhalv10020342m.g, Thhalv10011498m.g, Thhalv10004281m.g, Thhalv10004240m.g, Thhalv10013029m.g, Thhalv10022536m.g, Thhalv10007638m.g, Thhalv10020913m.g, Thhalv10001295m.g, Thhalv10022737m.g, Thhalv10021393m.g, Thhalv10014406m.g, Thhalv10029425m.g, Thhalv10018234m.g, Thhalv10021299m.g, Thhalv10013615m.g, Thhalv10018395m.g, Thhalv10014115m.g, Thhalv10021874m.g, Thhalv10009387m.g, Thhalv10004449m.g, Thhalv10029385m.g, Thhalv10005042m.g, Thhalv10020022m.g,
Thhalv10003647m.g, Thhalv10003763m.g, Thhalv10008345m.g, Thhalv10029273m.g, Thhalv10010931m.g, Thhalv10006498m.g, Thhalv10021040m.g, Thhalv10003912m.g, Thhalv10005524m.g, Thhalv10005916m.g, Thhalv10005161m.g, Thhalv10022525m.g, Thhalv10005038m.g, Thhalv10021027m.g, Thhalv10004332m.g, Thhalv10011410m.g, Thhalv10013671m.g, Thhalv10002556m.g, Thhalv10020860m.g, Thhalv10016427m.g, Thhalv10002996m.g, Thhalv10007283m.g, Thhalv10006705m.g, Thhalv10019720m.g, Thhalv10016604m.g,
Thhalv10025813m.g, Thhalv10023031m.g, Thhalv10028622m.g, Thhalv10026104m.g, Thhalv10008754m.g, Thhalv10006009m.g, Thhalv10011294m.g, Thhalv10009837m.g, Thhalv10013040m.g, Thhalv10008938m.g, Thhalv10029497m.g, Thhalv10024582m.g, Thhalv10027845m.g, Thhalv10019842m.g, Thhalv10000426m.g, Thhalv10000876m.g, Thhalv10010065m.g, Thhalv10022433m.g, Thhalv10025205m.g, Thhalv10012934m.g, Thhalv10019924m.g, Thhalv10009987m.g, Thhalv10008315m.g, Thhalv10005380m.g, Thhalv10004559m.g,
Thhalv10008001m.g, Thhalv10022621m.g, Thhalv10017822m.g, Thhalv10001830m.g, Thhalv10006419m.g, Thhalv10026065m.g, Thhalv10024509m.g, Thhalv10028775m.g, Thhalv10011423m.g, Thhalv10000076m.g, Thhalv10006552m.g, Thhalv10003839m.g, Thhalv10005368m.g, Thhalv10024947m.g, Thhalv10022658m.g, Thhalv10011884m.g, Thhalv10005176m.g, Thhalv10016258m.g, Thhalv10024374m.g, Thhalv10020036m.g, Thhalv10008444m.g, Thhalv10010338m.g, Thhalv10013198m.g, Thhalv10027349m.g, Thhalv10006439m.g,
Thhalv10025748m.g, Thhalv10004394m.g, Thhalv10015584m.g, Thhalv10013781m.g, Thhalv10023217m.g, Thhalv10004516m.g, Thhalv10023756m.g, Thhalv10019410m.g, Thhalv10018263m.g, Thhalv10001388m.g, Thhalv10013574m.g, Thhalv10021466m.g, Thhalv10003083m.g, Thhalv10017802m.g, Thhalv10001486m.g, Thhalv10025062m.g, Thhalv10003376m.g, Thhalv10004174m.g, Thhalv10015868m.g, Thhalv10002112m.g, Thhalv10027038m.g, Thhalv10026448m.g, Thhalv10013543m.g, Thhalv10025027m.g, Thhalv10000197m.g,
Thhalv10028649m.g, Thhalv10027385m.g, Thhalv10004084m.g, Thhalv10014215m.g, Thhalv10025271m.g, Thhalv10025712m.g, Thhalv10005826m.g, Thhalv10008447m.g, Thhalv10005318m.g, Thhalv10025070m.g, Thhalv10028858m.g, Thhalv10006753m.g, Thhalv10029079m.g, Thhalv10012635m.g, Thhalv10013267m.g, Thhalv10022032m.g, Thhalv10001510m.g, Thhalv10007952m.g, Thhalv10006845m.g, Thhalv10003530m.g, Thhalv10012398m.g, Thhalv10003602m.g, Thhalv10001494m.g, Thhalv10021099m.g, Thhalv10024454m.g,
Thhalv10029025m.g, Thhalv10026465m.g, Thhalv10002176m.g, Thhalv10005482m.g, Thhalv10025754m.g, Thhalv10017686m.g, Thhalv10008349m.g, Thhalv10007404m.g, Thhalv10007534m.g, Thhalv10021526m.g, Thhalv10005306m.g, Thhalv10001009m.g, Thhalv10008688m.g, Thhalv10015029m.g, Thhalv10026985m.g, Thhalv10025977m.g, Thhalv10027291m.g, Thhalv10017137m.g, Thhalv10019003m.g, Thhalv10019881m.g, Thhalv10020714m.g, Thhalv10005747m.g, Thhalv10014188m.g, Thhalv10014388m.g, Thhalv10023622m.g,
Thhalv10021509m.g, Thhalv10005015m.g, Thhalv10026029m.g, Thhalv10024513m.g, Thhalv10009812m.g, Thhalv10022221m.g, Thhalv10028724m.g, Thhalv10009078m.g, Thhalv10006987m.g, Thhalv10007854m.g, Thhalv10024754m.g, Thhalv10005467m.g, Thhalv10023190m.g, Thhalv10013631m.g, Thhalv10005777m.g, Thhalv10024037m.g, Thhalv10002570m.g, Thhalv10005862m.g, Thhalv10015800m.g, Thhalv10018599m.g, Thhalv10010173m.g, Thhalv10012495m.g, Thhalv10006294m.g, Thhalv10021020m.g, Thhalv10005005m.g,
Thhalv10020713m.g, Thhalv10004481m.g, Thhalv10011551m.g, Thhalv10020535m.g, Thhalv10024251m.g, Thhalv10025215m.g, Thhalv10010517m.g, Thhalv10016421m.g, Thhalv10009425m.g, Thhalv10001778m.g, Thhalv10025541m.g, Thhalv10004455m.g, Thhalv10028098m.g, Thhalv10007008m.g, Thhalv10019086m.g, Thhalv10018191m.g, Thhalv10008542m.g, Thhalv10004606m.g, Thhalv10006639m.g, Thhalv10010272m.g, Thhalv10003991m.g, Thhalv10006212m.g, Thhalv10015875m.g, Thhalv10014273m.g, Thhalv10000128m.g,
Thhalv10025943m.g, Thhalv10002003m.g, Thhalv10022003m.g, Thhalv10020337m.g, Thhalv10013810m.g, Thhalv10013816m.g, Thhalv10020585m.g, Thhalv10026684m.g, Thhalv10015784m.g, Thhalv10002642m.g, Thhalv10004496m.g, Thhalv10021967m.g, Thhalv10000821m.g, Thhalv10023051m.g, Thhalv10005763m.g, Thhalv10025387m.g, Thhalv10018229m.g, Thhalv10029093m.g, Thhalv10015337m.g, Thhalv10017701m.g, Thhalv10009505m.g, Thhalv10016690m.g, Thhalv10020035m.g, Thhalv10017628m.g, Thhalv10022350m.g,
Thhalv10008261m.g, Thhalv10028546m.g, Thhalv10016031m.g, Thhalv10008750m.g, Thhalv10012677m.g, Thhalv10014570m.g, Thhalv10023900m.g, Thhalv10023853m.g, Thhalv10008004m.g, Thhalv10012120m.g, Thhalv10009015m.g, Thhalv10012315m.g, Thhalv10024648m.g, Thhalv10004546m.g, Thhalv10003034m.g, Thhalv10027846m.g, Thhalv10020831m.g, Thhalv10021054m.g, Thhalv10018095m.g, Thhalv10018080m.g, Thhalv10011203m.g, Thhalv10005385m.g, Thhalv10008825m.g, Thhalv10019516m.g, Thhalv10004889m.g,
Thhalv10006974m.g, Thhalv10004896m.g, Thhalv10013774m.g, Thhalv10012846m.g, Thhalv10001056m.g, Thhalv10028630m.g, Thhalv10025618m.g, Thhalv10013948m.g, Thhalv10023869m.g, Thhalv10005310m.g, Thhalv10021858m.g, Thhalv10028327m.g, Thhalv10010278m.g, Thhalv10007430m.g, Thhalv10010109m.g, Thhalv10005393m.g, Thhalv10004444m.g, Thhalv10022334m.g, Thhalv10007305m.g, Thhalv10029055m.g, Thhalv10016345m.g, Thhalv10020682m.g, Thhalv10025757m.g, Thhalv10023083m.g, Thhalv10004440m.g,
Thhalv10014903m.g, Thhalv10021667m.g, Thhalv10029172m.g, Thhalv10017468m.g, Thhalv10026273m.g, Thhalv10017614m.g, Thhalv10022057m.g, Thhalv10018778m.g, Thhalv10004856m.g, Thhalv10020536m.g, Thhalv10017497m.g, Thhalv10007770m.g, Thhalv10018706m.g, Thhalv10027690m.g, Thhalv10017332m.g, Thhalv10029447m.g, Thhalv10020885m.g, Thhalv10007961m.g, Thhalv10020117m.g, Thhalv10013581m.g, Thhalv10005605m.g, Thhalv10018964m.g, Thhalv10007691m.g, Thhalv10020888m.g, Thhalv10017464m.g,
Thhalv10016444m.g, Thhalv10016836m.g, Thhalv10016687m.g, Thhalv10023983m.g, Thhalv10011571m.g, Thhalv10014458m.g, Thhalv10012475m.g, Thhalv10003405m.g, Thhalv10006670m.g, Thhalv10025588m.g, Thhalv10018009m.g, Thhalv10025961m.g, Thhalv10019180m.g, Thhalv10009689m.g, Thhalv10017238m.g, Thhalv10020412m.g, Thhalv10020783m.g, Thhalv10025674m.g, Thhalv10022416m.g, Thhalv10015890m.g, Thhalv10020762m.g, Thhalv10007701m.g, Thhalv10029063m.g, Thhalv10026197m.g, Thhalv10008868m.g,
Thhalv10000007m.g, Thhalv10005477m.g, Thhalv10011997m.g, Thhalv10002403m.g, Thhalv10013250m.g, Thhalv10022572m.g, Thhalv10007760m.g, Thhalv10002639m.g, Thhalv10019531m.g, Thhalv10015122m.g, Thhalv10009117m.g, Thhalv10007219m.g, Thhalv10019579m.g, Thhalv10013854m.g, Thhalv10005242m.g, Thhalv10013639m.g, Thhalv10017750m.g, Thhalv10021897m.g, Thhalv10013741m.g, Thhalv10020627m.g, Thhalv10001740m.g, Thhalv10027446m.g, Thhalv10022599m.g, Thhalv10018047m.g, Thhalv10022286m.g,
Thhalv10016415m.g, Thhalv10029241m.g, Thhalv10010381m.g, Thhalv10028782m.g, Thhalv10013595m.g, Thhalv10001571m.g, Thhalv10007109m.g, Thhalv10008810m.g, Thhalv10028444m.g, Thhalv10004994m.g, Thhalv10015292m.g, Thhalv10019210m.g, Thhalv10015930m.g, Thhalv10024345m.g
